Organism: Kushneria sinocarnis. Proteins placed by automatic annotation (unreviewed entries).

Sub-pathway: UDP-N-acetyl-alpha-D-glucosamine from N-acetyl-alpha-D-glucosamine 1-phosphate
Step 1 of 1: UDP-N-acetylglucosamine diphosphorylase (EC 2.7.7.23); glucosamine-1-phosphate N-acetyltransferase (EC 2.3.1.157). Genes: glmU (C7446_0050, A0A420X065)
  N-acetyl-alpha-D-glucosamine 1-phosphate + UTP + H(+) = UDP-N-acetyl-alpha-D-glucosamine + diphosphate [RHEA:13509]
  alpha-D-glucosamine 1-phosphate + acetyl-CoA = N-acetyl-alpha-D-glucosamine 1-phosphate + CoA + H(+) [RHEA:13725]

Pathway: UDP-N-acetyl-alpha-D-glucosamine biosynthesis (nucleotide-sugar biosynthesis) in Kushneria sinocarnis.
